Virion - Bacteriophage lambda - Escherichia sp. E4742
KEGG pathway esz03258
Organism: Escherichia sp. E4742 (Prokaryotes > Bacteria > Enterobacteria > Escherichia)
The steps and any description are KEGG's general ones. This genome's genes are matched to them by orthology.
Class: Genetic Information Processing > Information processing in viruses

Genes
  FEM44_19635: major capsid protein [K26961]
  FEM44_19630: head decoration protein [K26962]
  FEM44_19625: S49 family peptidase [K21511; EC 3.4.21.-]
  FEM44_19620: phage portal protein [K26963]
  FEM44_19615: phage tail protein [K26964]
  FEM44_19610: phage terminase large subunit family protein [K21512; EC 3.1.21.4]
  FEM44_19605: DNA-packaging protein [K22014]
  FEM44_19640: DNA-packaging protein FI [K26965]
  FEM44_19645: phage tail protein [K26966]
  FEM44_19650: phage tail protein [K26967]
  FEM44_19655: phage tail protein [K26968]
  FEM44_19660: phage tail protein [K26969]
  FEM44_19665: phage minor tail protein G [K26970]
  FEM44_19670: phage tail assembly protein T [K26971]
  FEM44_19675: phage tail tape measure protein [K26972]
  FEM44_19680: phage tail protein [K26973]
  FEM44_19685: phage minor tail protein L [K26974]
  FEM44_19690: phage tail protein [K26975]
  FEM44_19695: tail assembly protein [K26976]
  FEM44_19700: host specificity protein J [K26977]
